Lysine biosynthesis - Streptomyces hygroscopicus subsp. jinggangensis TL01
KEGG pathway sho00300
Organism: Streptomyces hygroscopicus subsp. jinggangensis TL01 (Prokaryotes > Bacteria > Actinomycetota > Streptomyces)
Genes are placed on KEGG's reference pathway by orthology. The organism may not use every step.
Class: Metabolism > Amino acid metabolism

Lysine biosynthesis, succinyl-DAP pathway, aspartate => lysine (module M00016, complete in this genome)
1. L-Aspartate => 4-Phospho-L-aspartate. ATP + L-Aspartate <=> ADP + 4-Phospho-L-aspartate (R00480, EC 2.7.2.4). Catalysed by aspartate kinase: SHJGH_5173.
2. 4-Phospho-L-aspartate => L-Aspartate 4-semialdehyde. L-Aspartate 4-semialdehyde + Orthophosphate + NADP+ <=> 4-Phospho-L-aspartate + NADPH + H+ (R02291, EC 1.2.1.11). Catalysed by aspartate-semialdehyde dehydrogenase: SHJGH_3907, SHJGH_5174.
3. L-Aspartate 4-semialdehyde => (2S,4S)-4-Hydroxy-2,3,4,5-tetrahydrodipicolinate. L-Aspartate 4-semialdehyde + Pyruvate <=> (2S,4S)-4-Hydroxy-2,3,4,5-tetrahydrodipicolinate + H2O (R10147, EC 4.3.3.7). Catalysed by 4-hydroxy-tetrahydrodipicolinate synthase: SHJGH_3128, SHJGH_3777, SHJGH_6591.
4. (2S,4S)-4-Hydroxy-2,3,4,5-tetrahydrodipicolinate => 2,3,4,5-Tetrahydrodipicolinate. 2,3,4,5-Tetrahydrodipicolinate + NAD+ + H2O <=> (2S,4S)-4-Hydroxy-2,3,4,5-tetrahydrodipicolinate + NADH + H+ (R04198, EC 1.17.1.8). Catalysed by 4-hydroxy-tetrahydrodipicolinate reductase: SHJGH_6586. Alternatively: 2,3,4,5-Tetrahydrodipicolinate + NADP+ + H2O <=> (2S,4S)-4-Hydroxy-2,3,4,5-tetrahydrodipicolinate + NADPH + H+ (R04199, EC 1.17.1.8). Catalysed by 4-hydroxy-tetrahydrodipicolinate reductase: SHJGH_6586.
5. 2,3,4,5-Tetrahydrodipicolinate => N-Succinyl-2-L-amino-6-oxoheptanedioate. Succinyl-CoA + 2,3,4,5-Tetrahydrodipicolinate + H2O <=> CoA + N-Succinyl-2-L-amino-6-oxoheptanedioate (R04365, EC 2.3.1.117). Catalysed by 2,3,4,5-tetrahydropyridine-2,6-dicarboxylate N-succinyltransferase: SHJGH_3129.
6. N-Succinyl-2-L-amino-6-oxoheptanedioate <=> N-Succinyl-LL-2,6-diaminoheptanedioate. N-Succinyl-LL-2,6-diaminoheptanedioate + 2-Oxoglutarate <=> N-Succinyl-2-L-amino-6-oxoheptanedioate + L-Glutamate (R04475, EC 2.6.1.17). Catalysed by acetylornithine/N-succinyldiaminopimelate aminotransferase: SHJGH_2774; N-succinyldiaminopimelate aminotransferase: SHJGH_5143.
7. N-Succinyl-LL-2,6-diaminoheptanedioate => LL-2,6-Diaminoheptanedioate. N-Succinyl-LL-2,6-diaminoheptanedioate + H2O <=> Succinate + LL-2,6-Diaminoheptanedioate (R02734, EC 3.5.1.18). Catalysed by succinyl-diaminopimelate desuccinylase: SHJGH_6000.
8. LL-2,6-Diaminoheptanedioate <=> meso-2,6-Diaminoheptanedioate (R02735, EC 5.1.1.7). Catalysed by diaminopimelate epimerase: SHJGH_5920, SHJGH_6650.
9. meso-2,6-Diaminoheptanedioate => L-Lysine. meso-2,6-Diaminoheptanedioate <=> L-Lysine + CO2 (R00451, EC 4.1.1.20). Catalysed by diaminopimelate decarboxylase: SHJGH_1676, SHJGH_2156, SHJGH_4301, SHJGH_5681, SHJGH_6195.

Further reactions
- 2-Oxoadipate <=> L-2-Aminoadipate. L-2-Aminoadipate + 2-Oxoglutarate <=> 2-Oxoadipate + L-Glutamate (R01939, EC 2.6.1.39). Catalysed by 2-aminoadipate transaminase: SHJGH_1480.
- N6-(L-1,3-Dicarboxypropyl)-L-lysine <=> L-Lysine. N6-(L-1,3-Dicarboxypropyl)-L-lysine + NAD+ + H2O <=> L-Lysine + 2-Oxoglutarate + NADH + H+ (R00715, EC 1.5.1.7). Catalysed by saccharopine dehydrogenase (NAD+, L-lysine forming): SHJGH_7319.
- meso-2,6-Diaminoheptanedioate => UDP-N-acetylmuramoyl-L-alanyl-gamma-D-glutamyl-meso-2,6-diaminopimelate. ATP + UDP-N-acetylmuramoyl-L-alanyl-D-glutamate + meso-2,6-Diaminoheptanedioate <=> ADP + Orthophosphate + UDP-N-acetylmuramoyl-L-alanyl-gamma-D-glutamyl-meso-2,6-diaminopimelate (R02788, EC 6.3.2.13). Catalysed by UDP-N-acetylmuramoyl-L-alanyl-D-glutamate--2,6-diaminopimelate ligase: SHJGH_3334.
- UDP-N-acetylmuramoyl-L-alanyl-gamma-D-glutamyl-meso-2,6-diaminopimelate => UDP-N-acetylmuramoyl-L-alanyl-D-glutamyl-6-carboxy-L-lysyl-D-alanyl-D-alanine. ATP + UDP-N-acetylmuramoyl-L-alanyl-gamma-D-glutamyl-meso-2,6-diaminopimelate + D-Alanyl-D-alanine <=> ADP + Orthophosphate + UDP-N-acetylmuramoyl-L-alanyl-D-glutamyl-6-carboxy-L-lysyl-D-alanyl-D-alanine (R04617, EC 6.3.2.10). Catalysed by UDP-N-acetylmuramoyl-tripeptide--D-alanyl-D-alanine ligase: SHJGH_3333.
- L-Homoserine <=> L-Aspartate 4-semialdehyde. L-Homoserine + NAD+ <=> L-Aspartate 4-semialdehyde + NADH + H+ (R01773, EC 1.1.1.3). Catalysed by homoserine dehydrogenase: SHJGH_6196.
- L-Homoserine <=> L-Aspartate 4-semialdehyde. L-Homoserine + NADP+ <=> L-Aspartate 4-semialdehyde + NADPH + H+ (R01775, EC 1.1.1.3). Catalysed by homoserine dehydrogenase: SHJGH_6196.

Compounds on the reference map, across all species
Acetyl-CoA; 2-Oxoglutarate; L-Lysine; L-Aspartate; L-Homoserine; 2-Oxoadipate; L-Aspartate 4-semialdehyde; N6-(L-1,3-Dicarboxypropyl)-L-lysine; LL-2,6-Diaminoheptanedioate; meso-2,6-Diaminoheptanedioate; L-2-Aminoadipate; (R)-2-Hydroxybutane-1,2,4-tricarboxylate; 4-Phospho-L-aspartate; L-2-Amino-6-oxoheptanedioate; 2,3,4,5-Tetrahydrodipicolinate; (Z)-But-1-ene-1,2,4-tricarboxylate; L-2-Aminoadipate 6-semialdehyde; N6-Acetyl-LL-2,6-diaminoheptanedioate; N-Succinyl-LL-2,6-diaminoheptanedioate; N-Succinyl-2-L-amino-6-oxoheptanedioate; UDP-N-acetylmuramoyl-L-alanyl-gamma-D-glutamyl-meso-2,6-diaminopimelate; UDP-N-acetylmuramoyl-L-alanyl-D-glutamyl-6-carboxy-L-lysyl-D-alanyl-D-alanine; alpha-Aminoadipoyl-S-acyl enzyme; N-Acetyl-L-2-amino-6-oxopimelate; L-2-Aminoadipate adenylate; Homoisocitrate; L-Pyrrolysine; LysW-gamma-L-alpha-aminoadipate; LysW-gamma-L-alpha-aminoadipyl 6-phosphate; LysW-gamma-L-alpha-aminoadipate 6-semialdehyde; LysW-gamma-L-lysine; (2S,4S)-4-Hydroxy-2,3,4,5-tetrahydrodipicolinate; (2R,3R)-3-Methylornithine; (2R,3R)-3-Methylornithinyl-N6-lysine; (2R,3R)-3-Methylglutamyl-5-semialdehyde-N6-lysine

Modules complete in this genome
- Lysine biosynthesis, succinyl-DAP pathway, aspartate => lysine (M00016)

Related pathways
- Glycolysis / Gluconeogenesis; Citrate cycle (TCA cycle); Alanine, aspartate and glutamate metabolism; Glycine, serine and threonine metabolism; Lysine degradation; Peptidoglycan biosynthesis; Pyruvate metabolism
